Multi-process regulation > Programmed Cell Death (PCD) system > vacuole-mediated cell death > cysteine proteinase (VPE)
Zostera marina, MapMan bin assignment (PLAZA 5.0)

Identifier: 27.2.4.1
Parent bin: Multi-process regulation > Programmed Cell Death (PCD) system > vacuole-mediated cell death

Genes assigned to this bin (9):
Zosma02g10870, Zosma06g16630, Zosma02g15390, Zosma04g13900, Zosma07g04850, Zosma07g04580, Zosma07g03580, Zosma02g11000, Zosma06g10810
